Riboflavin biosynthesis in Robiginitalea myxolifaciens

Class: Cofactor biosynthesis. Proteins placed by automatic annotation (unreviewed entries).

Sub-pathway: 2-hydroxy-3-oxobutyl phosphate from D-ribulose 5-phosphate
Step 1 of 1: 3,4-dihydroxy-2-butanone-4-phosphate synthase (EC 4.1.99.12). Genes: ribB (SAMN04490243_2002, A0A1I6H0N1)
  D-ribulose 5-phosphate = (2S)-2-hydroxy-3-oxobutyl phosphate + formate + H(+) [RHEA:18457]

Sub-pathway: 5-amino-6-(D-ribitylamino)uracil from GTP
Step 2 of 4: diaminohydroxyphosphoribosylaminopyrimidine deaminase (EC 3.5.4.26); 5-amino-6-(5-phosphoribosylamino)uracil reductase (EC 1.1.1.193). Genes: SAMN04490243_1651 (A0A1I6GS83)
  2,5-diamino-6-hydroxy-4-(5-phosphoribosylamino)-pyrimidine + H2O + H(+) = 5-amino-6-(5-phospho-D-ribosylamino)uracil + NH4(+) [RHEA:21868]
  5-amino-6-(5-phospho-D-ribitylamino)uracil + NADP(+) = 5-amino-6-(5-phospho-D-ribosylamino)uracil + NADPH + H(+) [RHEA:17845]

Sub-pathway: riboflavin from 2-hydroxy-3-oxobutyl phosphate and 5-amino-6-(D-ribitylamino)uracil
Step 1 of 2: 6,7-dimethyl-8-ribityllumazine synthase (EC 2.5.1.78). Genes: ribH (SAMN04490243_0224, A0A1I6FNC4)
  (2S)-2-hydroxy-3-oxobutyl phosphate + 5-amino-6-(D-ribitylamino)uracil = 6,7-dimethyl-8-(1-D-ribityl)lumazine + phosphate + 2 H2O + H(+) [RHEA:26152]
